One subsystem of EMBL GEMs Mycoplasma mobile 163K, a genome-scale metabolic model of Mycoplasma mobile 163K: 4 reactions and 1 gene.
The model file names no subsystems; reactions are grouped by the subsystem or pathway that their identifiers have in BiGG, VMH, KEGG or MetaCyc, so a group may be only a fragment of its pathway.

1. Calcium / sodium antiporter (1:1)
   Calcium [cytosol] + Sodium [periplasm] ⇌ Sodium [cytosol] + Calcium [periplasm]
   Genes: WP_041362839.1

2. Hydrogen sulfide oxidation
   Hydrogen sulfide + 2 O2 → 2 H+ + Sulfate  (cytosol)

3. Ammonia reversible transport (periplasm)
   Ammonium [periplasm] ⇌ Ammonium [cytosol]
   Genes: none (spontaneous)

4. Phosphate transport via ABC system (uptake, periplasm), EC 3.6.3.27
   ATP [cytosol] + H2O [cytosol] + Phosphate [periplasm] → ADP [cytosol] + H+ [cytosol] + 2 Phosphate [cytosol]

Subsystem: Inorganic Ion Transport and Metabolism